Chorismate biosynthesis in Micromonospora siamensis

Class: Metabolic intermediate biosynthesis. Proteins placed by automatic annotation (unreviewed entries).

Sub-pathway: chorismate from D-erythrose 4-phosphate and phosphoenolpyruvate
Step 1 of 7: 3-deoxy-7-phosphoheptulonate synthase (EC 2.5.1.54). Genes: GA0074704_4582 (A0A1C5JJH0), GA0074704_5152 (A0A1C5JXI1)
  D-erythrose 4-phosphate + phosphoenolpyruvate + H2O = 7-phospho-2-dehydro-3-deoxy-D-arabino-heptonate + phosphate [RHEA:14717]
Step 2 of 7: 3-dehydroquinate synthase (EC 4.2.3.4). Genes: aroB (GA0074704_2847, A0A1C5I4G1)
  7-phospho-2-dehydro-3-deoxy-D-arabino-heptonate = 3-dehydroquinate + phosphate [RHEA:21968]
Step 3 of 7: 3-dehydroquinate dehydratase (EC 4.2.1.10). Genes: aroQ (GA0074704_2848, A0A1C5I3H7)
  3-dehydroquinate = 3-dehydroshikimate + H2O [RHEA:21096]
Step 5 of 7: shikimate kinase (EC 2.7.1.71). Genes: aroK (GA0074704_2844, A0A1C5I4D7)
  shikimate + ATP = 3-phosphoshikimate + ADP + H(+) [RHEA:13121]
Step 6 of 7: 3-phosphoshikimate 1-carboxyvinyltransferase (EC 2.5.1.19). Genes: aroA (GA0074704_5357, A0A1C5K1U3)
  3-phosphoshikimate + phosphoenolpyruvate = 5-O-(1-carboxyvinyl)-3-phosphoshikimate + phosphate [RHEA:21256]
Step 7 of 7: chorismate synthase (EC 4.2.3.5). Genes: aroC (GA0074704_2843, A0A1C5I3H6)
  5-O-(1-carboxyvinyl)-3-phosphoshikimate = chorismate + phosphate [RHEA:21020]
